Organism: Homo sapiens

Components:
- RPS27A (Ubiquitin-ribosomal protein eS31 fusion protein, UniProt P62979)
- FAM78B (Protein FAM78B, UniProt Q5VT40)
- TRMT10B (tRNA methyltransferase 10 homolog B, UniProt Q6PF06)
- THAP7 (THAP domain-containing protein 7, UniProt Q9BT49)

hu.MAP: huMAP3_04236.1
Evidence: machine learning method evidence used in automatic assertion (ECO:0008004)

Complex: Predicted complex FAM78B-RPS27A-THAP7-TRMT10B
Complex Portal accession: CPX-22049